# Pyrimidine metabolism - Leuconostoc gelidum JB7
KEGG pathway lge00240
Organism: Leuconostoc gelidum JB7 (Prokaryotes > Bacteria > Bacilli > Leuconostoc)
Derived from the reference map by orthology, which does not show that the pathway is active here.
Class: Metabolism > Nucleotide metabolism

Pyrimidine deoxyribonucleotide biosynthesis, UDP => dTTP (module M00938, complete in this genome):
Step 1: UDP => dUDP. dUDP + Thioredoxin disulfide + H2O <=> Thioredoxin + UDP (R02018, EC 1.17.4.1). Catalysed by ribonucleoside-diphosphate reductase alpha chain: C269_08080; ribonucleoside-diphosphate reductase beta chain: nrdF (C269_08070).
Step 2: dUDP <=> dUTP. ATP + dUDP <=> ADP + dUTP (R02331, EC 2.7.4.6). Catalysed by nucleoside-diphosphate kinase: C269_02880.
Step 3: dUTP => dUMP. dUTP + H2O <=> dUMP + Diphosphate (R02100, EC 3.6.1.23). Catalysed by dUTP diphosphatase: C269_01315.
Step 4: dUMP => dTMP. dUMP + 5,10-Methylenetetrahydrofolate <=> Dihydrofolate + dTMP (R02101, EC 2.1.1.45). Catalysed by thymidylate synthase: C269_01175, thyA (C269_02705).
Step 5: dTMP => dTDP. ATP + dTMP <=> ADP + dTDP (R02094, EC 2.7.4.9). Catalysed by dTMP kinase: tmk (C269_01750).
Step 6: dTDP <=> dTTP. ATP + dTDP <=> ADP + dTTP (R02093, EC 2.7.4.6). Catalysed by nucleoside-diphosphate kinase: C269_02880.

Pyrimidine ribonucleotide biosynthesis, UMP => UDP/UTP,CDP/CTP (module M00052, complete in this genome):
Step 1: UMP <=> UDP. ATP + UMP <=> ADP + UDP (R00158, EC 2.7.4.22). Catalysed by uridylate kinase: pyrH (C269_04345).
Step 2: UDP <=> UTP. ATP + UDP <=> ADP + UTP (R00156, EC 2.7.4.6). Catalysed by nucleoside-diphosphate kinase: C269_02880.
Step 3: UTP => CTP. ATP + UTP + Ammonia <=> ADP + Orthophosphate + CTP (R00571, EC 6.3.4.2). Catalysed by CTP synthase: pyrG (C269_02570). Alternatively: ATP + UTP + L-Glutamine + H2O <=> ADP + Orthophosphate + CTP + L-Glutamate (R00573, EC 6.3.4.2). Catalysed by CTP synthase: pyrG.
Step 4: CTP <=> CDP. ATP + CDP <=> ADP + CTP (R00570, EC 2.7.4.6). Catalysed by nucleoside-diphosphate kinase: C269_02880.

Deoxyribonucleotide biosynthesis, ADP/GDP/CDP/UDP => dATP/dGTP/dCTP/dUTP (module M00053, complete in this genome):
Step 1: ADP => dADP. dADP + Thioredoxin disulfide + H2O <=> Thioredoxin + ADP (R02017, EC 1.17.4.1). Catalysed by ribonucleoside-diphosphate reductase alpha chain: C269_08080; ribonucleoside-diphosphate reductase beta chain: nrdF.
Step 2: dADP => dATP. ATP + dADP <=> ADP + dATP (R01137, EC 2.7.4.6). Catalysed by nucleoside-diphosphate kinase: C269_02880.
Step 3: New starting compound: GDP => dGDP. dGDP + Thioredoxin disulfide + H2O <=> GDP + Thioredoxin (R02019, EC 1.17.4.1). Catalysed by ribonucleoside-diphosphate reductase alpha chain: C269_08080; ribonucleoside-diphosphate reductase beta chain: nrdF.
Step 4: dGDP => dGTP. ATP + dGDP <=> ADP + dGTP (R01857, EC 2.7.4.6). Catalysed by nucleoside-diphosphate kinase: C269_02880.
Step 5: New starting compound: CDP => dCDP. dCDP + Thioredoxin disulfide + H2O <=> Thioredoxin + CDP (R02024, EC 1.17.4.1). Catalysed by ribonucleoside-diphosphate reductase alpha chain: C269_08080; ribonucleoside-diphosphate reductase beta chain: nrdF.
Step 6: dCDP <=> dCTP. ATP + dCDP <=> ADP + dCTP (R02326, EC 2.7.4.6). Catalysed by nucleoside-diphosphate kinase: C269_02880.
Step 7: New starting compound: UDP => dUDP. Reaction R02018 (C269_08080, nrdF), as in step 1 of module M00938.
Step 8: dUDP <=> dUTP. Reaction R02331 (C269_02880), as in step 2 of module M00938.

De novo pyrimidine biosynthesis, glutamine (+ PRPP) => UMP (module M00051, partly present):
Step 1: L-Glutamine => Carbamoyl phosphate. 2 ATP + L-Glutamine + HCO3- + H2O <=> 2 ADP + Orthophosphate + L-Glutamate + Carbamoyl phosphate (R00575, EC 6.3.5.5). Catalysed by carbamoyl-phosphate synthase large subunit: C269_03805, C269_04290; carbamoyl-phosphate synthase small subunit: C269_03800, C269_04285.
Step 2: Carbamoyl phosphate => N-Carbamoyl-L-aspartate. Carbamoyl phosphate + L-Aspartate <=> Orthophosphate + N-Carbamoyl-L-aspartate (R01397, EC 2.1.3.2). Catalysed by aspartate carbamoyltransferase catalytic subunit: pyrB (C269_04275).
Step 3: N-Carbamoyl-L-aspartate <=> (S)-Dihydroorotate. (S)-Dihydroorotate + H2O <=> N-Carbamoyl-L-aspartate (R01993, EC 3.5.2.3). Catalysed by dihydroorotase: C269_04280.
Step 4: (S)-Dihydroorotate <=> Orotate. (S)-Dihydroorotate + Fumarate <=> Orotate + Succinate (R01867, EC 1.3.98.1). Catalysed by dihydroorotate dehydrogenase (fumarate): C269_05380. Alternatively: (S)-Dihydroorotate + NAD+ <=> Orotate + H+ + NADH (R01869, EC 1.3.1.14). Catalysed by dihydroorotate dehydrogenase (NAD+) catalytic subunit: C269_04295.
Step 5: Orotate + 5-Phospho-alpha-D-ribose 1-diphosphate <=> Orotidine 5'-phosphate. Orotidine 5'-phosphate + Diphosphate <=> Orotate + 5-Phospho-alpha-D-ribose 1-diphosphate (R01870, EC 2.4.2.10). Catalysed by orotate phosphoribosyltransferase: pyrE (C269_04305).
Step 6: Orotidine 5'-phosphate => UMP. Orotidine 5'-phosphate <=> UMP + CO2 (R00965, EC 4.1.1.23). Catalysed by orotidine-5'-phosphate decarboxylase: C269_04300.

Further reactions:
- Uracil => UMP. UMP + Diphosphate <=> Uracil + 5-Phospho-alpha-D-ribose 1-diphosphate (R00966, EC 2.4.2.9). Catalysed by uracil phosphoribosyltransferase: C269_06270; pyrimidine operon attenuation protein / uracil phosphoribosyltransferase: C269_03795.
- UMP => Uridine. UMP + H2O <=> Uridine + Orthophosphate (R00963, EC 3.1.3.5). Catalysed by 5'-nucleotidase: C269_03315.
- Uridine => UMP. ATP + Uridine <=> ADP + UMP (R00964, EC 2.7.1.48). Catalysed by uridine kinase: C269_06720.
- Uridine => UMP. UTP + Uridine <=> UDP + UMP (R00967). Catalysed by uridine kinase: C269_06720.
- Uridine => UMP. GTP + Uridine <=> GDP + UMP (R00968, EC 2.7.1.48). Catalysed by uridine kinase: C269_06720.
- Uridine => UMP. ITP + Uridine <=> IDP + UMP (R00970). Catalysed by uridine kinase: C269_06720.
- Uridine => UMP. dGTP + Uridine <=> dGDP + UMP (R01880). Catalysed by uridine kinase: C269_06720.
- Uridine => UMP. dTTP + Uridine <=> dTDP + UMP (R02097). Catalysed by uridine kinase: C269_06720.
- Uridine => UMP. dCTP + Uridine <=> dCDP + UMP (R02327). Catalysed by uridine kinase: C269_06720.
- Uridine => UMP. dUTP + Uridine <=> dUDP + UMP (R02332). Catalysed by uridine kinase: C269_06720.
- dUMP => dUDP. ATP + dUMP <=> ADP + dUDP (R02098, EC 2.7.4.9). Catalysed by dTMP kinase: tmk.
- dUMP => Deoxyuridine. dUMP + H2O <=> Deoxyuridine + Orthophosphate (R02102, EC 3.1.3.5). Catalysed by 5'-nucleotidase: C269_03315.
- Deoxyuridine => dUMP. ATP + Deoxyuridine <=> ADP + dUMP (R02099, EC 2.7.1.21). Catalysed by thymidine kinase: C269_01890.
- dTMP => Thymidine. dTMP + H2O <=> Thymidine + Orthophosphate (R01569, EC 3.1.3.5). Catalysed by 5'-nucleotidase: C269_03315.
- Thymidine => dTMP. ATP + Thymidine <=> ADP + dTMP (R01567, EC 2.7.1.21). Catalysed by thymidine kinase: C269_01890.
- UTP => dUTP. UTP + Formate <=> dUTP + CO2 + H2O (R11635, EC 1.1.98.6). Catalysed by ribonucleoside-triphosphate reductase (formate): C269_02605.
- Cytidine => CMP. ATP + Cytidine <=> ADP + CMP (R00513, EC 2.7.1.48). Catalysed by uridine kinase: C269_06720.
- CMP => Cytidine. CMP + H2O <=> Cytidine + Orthophosphate (R00511, EC 3.1.3.5). Catalysed by 5'-nucleotidase: C269_03315.
- Cytidine => CMP. UTP + Cytidine <=> UDP + CMP (R00516). Catalysed by uridine kinase: C269_06720.
- CMP <=> CDP. ATP + CMP <=> ADP + CDP (R00512, EC 2.7.4.25). Catalysed by CMP/dCMP kinase: C269_05585.
- dCMP => dUMP. dCMP + H2O <=> dUMP + Ammonia (R01663, EC 3.5.4.12). Catalysed by dCMP deaminase: C269_02710.
- dCMP => Deoxycytidine. dCMP + H2O <=> Deoxycytidine + Orthophosphate (R01664, EC 3.1.3.5). Catalysed by 5'-nucleotidase: C269_03315.
- dCMP <=> dCDP. ATP + dCMP <=> ADP + dCDP (R01665, EC 2.7.4.25). Catalysed by CMP/dCMP kinase: C269_05585.
- 2'-Deoxy-5-hydroxymethylcytidine-5'-diphosphate => 2'-Deoxy-5-hydroxymethylcytidine-5'-triphosphate. 2'-Deoxy-5-hydroxymethylcytidine-5'-diphosphate + ATP <=> 2'-Deoxy-5-hydroxymethylcytidine-5'-triphosphate + ADP (R00139, EC 2.7.4.6). Catalysed by nucleoside-diphosphate kinase: C269_02880.
- Deoxycytidine => Deoxyuridine. Deoxycytidine + H2O <=> Deoxyuridine + Ammonia (R02485, EC 3.5.4.5). Catalysed by cytidine deaminase: C269_07260.
- Cytidine => CMP. GTP + Cytidine <=> GDP + CMP (R00517, EC 2.7.1.48). Catalysed by uridine kinase: C269_06720.
- Cytidine => CMP. dATP + Cytidine <=> dADP + CMP (R01548). Catalysed by uridine kinase: C269_06720.
- Cytidine => Uridine. Cytidine + H2O <=> Uridine + Ammonia (R01878, EC 3.5.4.5). Catalysed by cytidine deaminase: C269_07260.
- Cytidine => CMP. dGTP + Cytidine <=> dGDP + CMP (R02091). Catalysed by uridine kinase: C269_06720.
- Cytidine => CMP. dCTP + Cytidine <=> dCDP + CMP (R02371). Catalysed by uridine kinase: C269_06720.
- Cytidine => CMP. dUTP + Cytidine <=> dUDP + CMP (R02372). Catalysed by uridine kinase: C269_06720.
- CTP => dCTP. CTP + Formate <=> dCTP + CO2 + H2O (R11636, EC 1.1.98.6). Catalysed by ribonucleoside-triphosphate reductase (formate): C269_02605.
- 2',3'-Cyclic UMP => 3'-UMP. 2',3'-Cyclic UMP + H2O <=> 3'-UMP (R03538, EC 3.1.4.16). Catalysed by 2',3'-cyclic-nucleotide 2'-phosphodiesterase / 3'-nucleotidase: C269_08420.
- 3'-UMP => Uridine. 3'-UMP + H2O <=> Uridine + Orthophosphate (R01877, EC 3.1.3.6). Catalysed by 2',3'-cyclic-nucleotide 2'-phosphodiesterase / 3'-nucleotidase: C269_08420.
- 2',3'-Cyclic CMP => 3'-CMP. 2',3'-Cyclic CMP + H2O <=> 3'-CMP (R03929, EC 3.1.4.16). Catalysed by 2',3'-cyclic-nucleotide 2'-phosphodiesterase / 3'-nucleotidase: C269_08420.
- 3'-CMP => Cytidine. 3'-CMP + H2O <=> Cytidine + Orthophosphate (R02370, EC 3.1.3.6). Catalysed by 2',3'-cyclic-nucleotide 2'-phosphodiesterase / 3'-nucleotidase: C269_08420.

Compounds on the reference map, across all species:
UDP; DNA; RNA; CMP; CTP; L-Glutamine; UTP; Urea; beta-Alanine; UMP; Uracil; CDP; 5-Phospho-alpha-D-ribose 1-diphosphate; Carbamoyl phosphate; Thymine; Thymidine; 3-Oxopropanoate; dCMP; Orotate; Uridine; (S)-Dihydroorotate; dTDP; dTMP; dUMP; Cytosine; Malonate; 5,6-Dihydrouracil; N-Carbamoyl-L-aspartate; dCTP; dTTP; dUTP; Cytidine; Deoxyuridine; 2-Deoxy-D-ribose 1-phosphate; dCDP; Barbiturate; Deoxycytidine; 3',5'-Cyclic CMP; 3-Hydroxypropanoate; Orotidine 5'-phosphate; Pseudouridine 5'-phosphate; (R)-3-Amino-2-methylpropanoate; dUDP; 3'-UMP; Carbamate; Pseudouridine; Methylmalonate; 2',3'-Cyclic CMP; 2',3'-Cyclic UMP; 5-Methylcytosine; 3-Ureidopropionate; 5-Hydroxymethyldeoxycytidylate; 5-Methylbarbiturate; 3'-CMP; P1,P4-Bis(5'-uridyl) tetraphosphate; 2'-Deoxy-5-hydroxymethylcytidine-5'-diphosphate; 2'-Deoxy-5-hydroxymethylcytidine-5'-triphosphate; 3-Oxo-3-ureidopropanoate; (Z)-3-Ureidoacrylate peracid; (Z)-3-Peroxyaminoacrylate; Aminoacrylate; Ureidoacrylate; 3-Oxo-3-ureidoisobutyrate; (R)-5,6-Dihydrothymine; (R)-3-Ureidoisobutyrate; 3',5'-Cyclic UMP

Modules complete in this genome:
- Pyrimidine ribonucleotide biosynthesis, UMP => UDP/UTP,CDP/CTP (M00052)
- Deoxyribonucleotide biosynthesis, ADP/GDP/CDP/UDP => dATP/dGTP/dCTP/dUTP (M00053)
- Pyrimidine deoxyribonucleotide biosynthesis, UDP => dTTP (M00938)

Related pathways:
- Pentose phosphate pathway; Arginine biosynthesis; Alanine, aspartate and glutamate metabolism; Valine, leucine and isoleucine degradation
